Osmoregulated periplasmic glucan (OPG) biosynthesis in Paenirhodobacter huangdaonensis

Class: Glycan metabolism. Proteins placed by automatic annotation (unreviewed entries).

Other members. Genes: EOW66_06980 (A0A3S3MR89), EOW66_18460 (A0A443LFV2)
